Organism: Mus musculus (translated from human by orthology)

Regulation collected from pathway and interaction resources:
1. Ar (Androgen receptor) regulates transcription of [this gene product] [HTRIdb; PMID 20610535]

Target: Rgp1
Identifier: Q8BHT7
Protein name: RAB6A-GEF complex partner protein 2